Organism: Ahniella affigens. Proteins placed by automatic annotation (unreviewed entries).

Sub-pathway: L-kynurenine from L-tryptophan
Step 1 of 2: tryptophan 2,3-dioxygenase (EC 1.13.11.11). Genes: kynA (C7S18_00180, A0A2P1PLI1)
  L-tryptophan + O2 = N-formyl-L-kynurenine [RHEA:24536]

Pathway: L-tryptophan degradation via kynurenine pathway (amino-acid degradation) in Ahniella affigens.
